Pyridoxal phosphate biosynthesis in Acididesulfobacillus acetoxydans

Genome GCF_902729405.1 (Clostridia); 4 of 8 orthologous groups present.

- dxs, Deoxyxylulose-5-phosphate synthase (COG1154; EC 2.2.1.7): MNU25_RS13460 (WP_240985538.1, 639 aa)
  D-glyceraldehyde 3-phosphate + pyruvate + H(+) = 1-deoxy-D-xylulose 5-phosphate + CO2
- pdxA, 4-hydroxy-L-threonine phosphate dehydrogenase PdxA (COG1995; EC 1.1.1.262): MNU25_RS18005 (WP_240986328.1, 335 aa), MNU25_RS18010 (WP_240986329.1, 331 aa)
  4-(phosphooxy)-L-threonine + NAD(+) = 3-amino-2-oxopropyl phosphate + CO2 + NADH
- SNZ1, Pyridoxal 5'-phosphate synthase subunit PdxS (COG0214; EC 4.3.3.6): MNU25_RS02280 (WP_240983604.1, 294 aa)
  aldehydo-D-ribose 5-phosphate + D-glyceraldehyde 3-phosphate + L-glutamine = pyridoxal 5'-phosphate + L-glutamate + phosphate + 3 H2O + H(+)
- SNZ2, Pyridoxal 5'-phosphate synthase subunit PdxT (glutamine amidotransferase) (COG0311; EC 4.3.3.6): MNU25_RS02285 (WP_240983605.1, 193 aa)
  aldehydo-D-ribose 5-phosphate + D-glyceraldehyde 3-phosphate + L-glutamine = pyridoxal 5'-phosphate + L-glutamate + phosphate + 3 H2O + H(+)
Not found in this genome: PdxB (COG1052), pdxJ (COG0854), pdxK (COG2240), pdxH (COG0259)
